Organism: Brassica oleracea
Source: PlantRegMap
Method: promoter motif matches that lie in conserved elements or pass the FunTFBS conservation filter

Targets with a functional binding site (FunTFBS) (29):
LOC106295201, LOC106295376, LOC106296592, LOC106296872, LOC106297181, LOC106298699, LOC106307035, LOC106310286, LOC106310508, LOC106315210, LOC106316087, LOC106317519, LOC106319950, LOC106325168, LOC106325693, LOC106326046, LOC106326431, LOC106327785, LOC106331782, LOC106332863, LOC106334577, LOC106335291, LOC106336448, LOC106337147, LOC106339398,
LOC106340277, LOC106341780, LOC106342295, LOC106342629

Targets with a motif in a conserved element (112):
LOC106292586, LOC106294262, LOC106295179, LOC106295211, LOC106295374, LOC106295378, LOC106295474, LOC106295575, LOC106295769, LOC106295897, LOC106296762, LOC106298161, LOC106299018, LOC106299985, LOC106300376, LOC106301207, LOC106301674, LOC106301744, LOC106301985, LOC106304062, LOC106304680, LOC106304933, LOC106304967, LOC106305103, LOC106305785,
LOC106305849, LOC106306269, LOC106306761, LOC106306855, LOC106307558, LOC106307647, LOC106307674, LOC106308052, LOC106308215, LOC106309327, LOC106309648, LOC106310060, LOC106310372, LOC106311504, LOC106311687, LOC106311949, LOC106312202, LOC106312407, LOC106312678, LOC106312909, LOC106312951, LOC106313117, LOC106314189, LOC106314390, LOC106314669,
LOC106315255, LOC106315344, LOC106315798, LOC106315857, LOC106316375, LOC106316644, LOC106316972, LOC106317816, LOC106318271, LOC106318386, LOC106318707, LOC106319165, LOC106319236, LOC106319367, LOC106321545, LOC106321745, LOC106322994, LOC106325288, LOC106325435, LOC106326206, LOC106326241, LOC106326276, LOC106326323, LOC106327235, LOC106327975,
LOC106328066, LOC106328296, LOC106328338, LOC106328375, LOC106328711, LOC106328997, LOC106329355, LOC106329395, LOC106329456, LOC106329736, LOC106330128, LOC106330222, LOC106331426, LOC106333174, LOC106333560, LOC106333956, LOC106334846, LOC106336085, LOC106336701, LOC106336829, LOC106337256, LOC106337378, LOC106337659, LOC106338613, LOC106339847,
LOC106340649, LOC106341789, LOC106341870, LOC106342112, LOC106342218, LOC106342348, LOC106343364, LOC106343574, LOC106344832, nad7, TRNAP-AGG, TRNAV-CAC

Regulon: LOC106313534 targets
Product: protein PHR1-LIKE 1-like
